A KEGG organism pathway
Organism: Aeribacillus pallidus (Prokaryotes > Bacteria > Bacilli > Aeribacillus)
Genes are placed on KEGG's reference pathway by orthology. The organism may not use every step.
Only part of this genome's gene assignments is listed here.

Reactions:
* L-Tyrosine => L-Tyrosyl-tRNA(Tyr). ATP + L-Tyrosine + tRNA(Tyr) <=> AMP + Diphosphate + L-Tyrosyl-tRNA(Tyr) (R02918, EC 6.1.1.1). Catalysed by tyrosyl-tRNA synthetase: AP3564_03300.
* L-Alanine => L-Alanyl-tRNA. ATP + L-Alanine + tRNA(Ala) <=> AMP + Diphosphate + L-Alanyl-tRNA (R03038, EC 6.1.1.7). Catalysed by alanyl-tRNA synthetase: AP3564_18650.
* L-Arginine => L-Arginyl-tRNA(Arg). ATP + L-Arginine + tRNA(Arg) <=> AMP + Diphosphate + L-Arginyl-tRNA(Arg) (R03646, EC 6.1.1.19). Catalysed by arginyl-tRNA synthetase: AP3564_04075.
* L-Asparagine => L-Asparaginyl-tRNA(Asn). ATP + L-Asparagine + tRNA(Asn) <=> AMP + Diphosphate + L-Asparaginyl-tRNA(Asn) (R03648, EC 6.1.1.22). Catalysed by asparaginyl-tRNA synthetase: AP3564_16980.
* L-Asparaginyl-tRNA(Asn) => L-Aspartyl-tRNA(Asn). L-Asparaginyl-tRNA(Asn) + L-Glutamate + Orthophosphate + ADP <=> L-Aspartyl-tRNA(Asn) + L-Glutamine + ATP + H2O (R04212, EC 6.3.5.6). Catalysed by aspartyl-tRNA(Asn)/glutamyl-tRNA(Gln) amidotransferase subunit A: gatA (AP3564_00850); aspartyl-tRNA(Asn)/glutamyl-tRNA(Gln) amidotransferase subunit B: AP3564_00855; aspartyl-tRNA(Asn)/glutamyl-tRNA(Gln) amidotransferase subunit C: AP3564_00845.
* L-Cysteine => L-Cysteinyl-tRNA(Cys). ATP + L-Cysteine + tRNA(Cys) <=> AMP + Diphosphate + L-Cysteinyl-tRNA(Cys) (R03650, EC 6.1.1.16). Catalysed by cysteinyl-tRNA synthetase: AP3564_05625.
* L-Glutamate => L-Glutamyl-tRNA(Gln). ATP + L-Glutamate + tRNA(Gln) <=> AMP + Diphosphate + L-Glutamyl-tRNA(Gln) (R03651, EC 6.1.1.24). Catalysed by nondiscriminating glutamyl-tRNA synthetase: AP3564_05615.
* Glutaminyl-tRNA => L-Glutamyl-tRNA(Gln). Glutaminyl-tRNA + L-Glutamate + Orthophosphate + ADP <=> L-Glutamyl-tRNA(Gln) + L-Glutamine + ATP + H2O (R03905, EC 6.3.5.7). Catalysed by aspartyl-tRNA(Asn)/glutamyl-tRNA(Gln) amidotransferase subunit A: gatA; aspartyl-tRNA(Asn)/glutamyl-tRNA(Gln) amidotransferase subunit B: AP3564_00855; aspartyl-tRNA(Asn)/glutamyl-tRNA(Gln) amidotransferase subunit C: AP3564_00845.
* Glycine => Glycyl-tRNA(Gly). ATP + Glycine + tRNA(Gly) <=> AMP + Diphosphate + Glycyl-tRNA(Gly) (R03654, EC 6.1.1.14). Catalysed by glycyl-tRNA synthetase alpha chain: AP3564_18340; glycyl-tRNA synthetase beta chain: AP3564_18335.
* L-Histidine => L-Histidyl-tRNA(His). ATP + L-Histidine + tRNA(His) <=> AMP + Diphosphate + L-Histidyl-tRNA(His) (R03655, EC 6.1.1.21). Catalysed by histidyl-tRNA synthetase: AP3564_18710.
* L-Isoleucine => L-Isoleucyl-tRNA(Ile). ATP + L-Isoleucine + tRNA(Ile) <=> AMP + Diphosphate + L-Isoleucyl-tRNA(Ile) (R03656, EC 6.1.1.5). Catalysed by isoleucyl-tRNA synthetase: AP3564_16585.
* L-Leucine => L-Leucyl-tRNA. ATP + L-Leucine + tRNA(Leu) <=> AMP + Diphosphate + L-Leucyl-tRNA (R03657, EC 6.1.1.4). Catalysed by leucyl-tRNA synthetase: AP3564_09625.
* L-Lysine => L-Lysyl-tRNA. ATP + L-Lysine + tRNA(Lys) <=> AMP + Diphosphate + L-Lysyl-tRNA (R03658, EC 6.1.1.6). Catalysed by lysyl-tRNA synthetase, class II: AP3564_05345.
* L-Methionine => L-Methionyl-tRNA. ATP + L-Methionine + tRNA(Met) <=> AMP + Diphosphate + L-Methionyl-tRNA (R03659, EC 6.1.1.10). Catalysed by methionyl-tRNA synthetase: AP3564_05095.
* L-Methionyl-tRNA + 10-Formyltetrahydrofolate <=> Tetrahydrofolate + N-Formylmethionyl-tRNA (R03940, EC 2.1.2.9). Catalysed by methionyl-tRNA formyltransferase: AP3564_16440.
* L-Phenylalanine => L-Phenylalanyl-tRNA(Phe). ATP + L-Phenylalanine + tRNA(Phe) <=> AMP + Diphosphate + L-Phenylalanyl-tRNA(Phe) (R03660, EC 6.1.1.20). Catalysed by phenylalanyl-tRNA synthetase alpha chain: AP3564_19220; phenylalanyl-tRNA synthetase beta chain: AP3564_19215.
* L-Proline => L-Prolyl-tRNA(Pro). ATP + L-Proline + tRNA(Pro) <=> AMP + Diphosphate + L-Prolyl-tRNA(Pro) (R03661, EC 6.1.1.15). Catalysed by prolyl-tRNA synthetase: AP3564_16025.
* L-Serine => L-Seryl-tRNA(Ser). ATP + L-Serine + tRNA(Ser) <=> AMP + Diphosphate + L-Seryl-tRNA(Ser) (R03662, EC 6.1.1.11). Catalysed by seryl-tRNA synthetase: AP3564_04960.
* L-Threonine => L-Threonyl-tRNA(Thr). ATP + L-Threonine + tRNA(Thr) <=> AMP + Diphosphate + L-Threonyl-tRNA(Thr) (R03663, EC 6.1.1.3). Catalysed by threonyl-tRNA synthetase: AP3564_19285.
* L-Tryptophan => L-Tryptophanyl-tRNA(Trp). ATP + L-Tryptophan + tRNA(Trp) <=> AMP + Diphosphate + L-Tryptophanyl-tRNA(Trp) (R03664, EC 6.1.1.2). Catalysed by tryptophanyl-tRNA synthetase: AP3564_10125.
* L-Valine => L-Valyl-tRNA(Val). ATP + L-Valine + tRNA(Val) <=> AMP + Diphosphate + L-Valyl-tRNA(Val) (R03665, EC 6.1.1.9). Catalysed by valyl-tRNA synthetase: AP3564_18960.
* L-Aspartate => L-Aspartyl-tRNA(Asp). tRNA(Asp) + L-Aspartate + ATP <=> L-Aspartyl-tRNA(Asp) + Diphosphate + AMP (R05577, EC 6.1.1.12). Catalysed by aspartyl-tRNA synthetase: AP3564_18705.
* L-Glutamate => L-Glutamyl-tRNA(Glu). tRNA(Glu) + L-Glutamate + ATP <=> L-Glutamyl-tRNA(Glu) + Diphosphate + AMP (R05578, EC 6.1.1.24). Catalysed by nondiscriminating glutamyl-tRNA synthetase: AP3564_05615.
* L-Serine => L-Seryl-tRNA(Sec). ATP + L-Serine + tRNA(Sec) <=> AMP + Diphosphate + L-Seryl-tRNA(Sec) (R08218, EC 6.1.1.11). Catalysed by seryl-tRNA synthetase: AP3564_04960.

Other genes on the map:
* AP3564_09455: tRNA-Asn [K14220]
* AP3564_02465: tRNA-Asp [K14221]
* AP3564_04740: tRNA-Phe [K14231]
* AP3564_13280: tRNA-Pro [K14232]

This pathway is Aminoacyl-tRNA biosynthesis - Aeribacillus pallidus.
KEGG pathway apak00970
Class: Genetic Information Processing > Translation
